Galactose metabolism in Pseudolactococcus plantarum

Class: Carbohydrate metabolism. Proteins placed by automatic annotation (unreviewed entries).

Member: galactokinase (EC 2.7.1.6). Genes: galK (RU87_GL001689, A0A2A5RZ63)
  alpha-D-galactose + ATP = alpha-D-galactose 1-phosphate + ADP + H(+) [RHEA:13553]
Member: UDP-glucose--hexose-1-phosphate uridylyltransferase (EC 2.7.7.12). Genes: galT (RU87_GL001688, A0A2A5RZ27)
  alpha-D-galactose 1-phosphate + UDP-alpha-D-glucose = alpha-D-glucose 1-phosphate + UDP-alpha-D-galactose [RHEA:13989]
Member: UDP-glucose 4-epimerase (EC 5.1.3.2). Genes: RU87_GL001687 (A0A2A5RZA4)
  UDP-alpha-D-glucose = UDP-alpha-D-galactose [RHEA:22168]
